UDP-alpha-D-glucuronate biosynthesis in Mucilaginibacter arboris

Class: Nucleotide-sugar biosynthesis. Proteins placed by automatic annotation (unreviewed entries).

Sub-pathway: UDP-alpha-D-glucuronate from UDP-alpha-D-glucose
Step 1 of 1: UDP-glucose 6-dehydrogenase (EC 1.1.1.22). Genes: GO621_16970 (A0A7K1T104)
  UDP-alpha-D-glucose + 2 NAD(+) + H2O = UDP-alpha-D-glucuronate + 2 NADH + 3 H(+) [RHEA:23596]
